Purine nucleoside salvage in Ardeotis kori

Class: Purine metabolism. Proteins placed by automatic annotation (unreviewed entries).

Member: purine-nucleoside phosphorylase (EC 2.4.2.1). Genes: Pnp (ARDKOR_R03858, A0A7K8LDC9)
  guanosine + phosphate = alpha-D-ribose 1-phosphate + guanine [RHEA:13233]
  inosine + phosphate = alpha-D-ribose 1-phosphate + hypoxanthine [RHEA:27646]
  2'-deoxyinosine + phosphate = 2-deoxy-alpha-D-ribose 1-phosphate + hypoxanthine [RHEA:27750]
  2'-deoxyguanosine + phosphate = 2-deoxy-alpha-D-ribose 1-phosphate + guanine [RHEA:27738]
